# RNA processing > pre-mRNA splicing > U2-type-intron-specific major spliceosome > U2 small nuclear ribonucleoprotein particle (snRNP) > splicing factor 3B complex > component SF3B3

Organism: Sorghum bicolor
Source: MapMan bin assignment (PLAZA 5.0)

Genes assigned to this bin (1):
- LOC8057539 (spliceosome-associated protein 130 A)

Identifier: 16.2.1.2.4.3
Parent bin: RNA processing > pre-mRNA splicing > U2-type-intron-specific major spliceosome > U2 small nuclear ribonucleoprotein particle (snRNP) > splicing factor 3B complex
